A KEGG organism pathway
Organism: Ochotona princeps (American pika) (Eukaryotes > Animals > Mammals > Lagomorpha)
Projected from a reference pathway through KEGG orthologs, so not all of it need apply to this organism.

[Interactions and regulation (reference wiring, genes placed by orthology)]
  The complex of VCL + TLN2/TLN1 activates ACTG1/ACTB.
  The complex of ITGA5 + ITGB1/101532669 [ITGB1] activates SRC and PTK2.
  The complex of ITGA5 + ITGB1/101532669 [ITGB1] binds ACTN1/ACTN4, ILK and TLN2/TLN1.
  TLN2/TLN1 binds VCL.
  ILK activates ACTG1/ACTB.
  ACTN1/ACTN4 activates ACTG1/ACTB.
  PTK2 binds TLN2/TLN1.
  PTK2 activates HCLS1, the complex of BCAR1 + CRKL/CRK and PXN by phosphorylation.
  PTK2 indirectly activates RHOA/101535305 [RHOA].
  RHOA/101535305 [RHOA] activates DIAPH1 and ROCK1/ROCK2.
  DIAPH1 indirectly activates ACTG1/ACTB.
  ROCK1/ROCK2 activates MYL2 group (MYL2, MYL7, MYL9, MYL10, MYL11, 101517508 [MYL12], 101533077 [MYL12], 101533474 [MYL12]) by phosphorylation.
  MYL2 group indirectly activates ACTG1/ACTB.
  PXN activates the complex of BCAR1 + CRKL/CRK.
  PXN indirectly activates CDC42/101535581 [CDC42].
  The complex of BCAR1 + CRKL/CRK activates ELMO1/ELMO2.
  HCLS1 activates CRKL/CRK and ACTR2 group (ACTR2, ACTR3, ACTR3B, ARPC5L, ARPC5, ARPC4, ARPC3, ARPC1B, ARPC1A, ARPC2).
  ACTR2 group activates ACTG1/ACTB.
  SRC binds TLN2/TLN1.
  SRC activates HCLS1, the complex of BCAR1 + CRKL/CRK and PXN by phosphorylation.
  SRC indirectly activates RHOA/101535305 [RHOA].
  The complex of DOCK1 + ELMO1/ELMO2 activates RAC1/101527518 [RAC1].
  RAC1/101527518 [RAC1] activates WASF1/WASF2.
  WASF1/WASF2 activates ACTR2 group.
  CDC42/101535581 [CDC42] binds WASL.
  WASL activates ACTR2 group.
  WASL binds VCL.
  VCL binds PFN1 group (PFN1, PFN3, PFN4, 101528185 [PFN], 101531767 [PFN], 105942340 [PFN]).
  PIK3CA group (PIK3CA, PIK3CB, PIK3CD, PIK3R1, PIK3R3, PIK3R2) activates Phosphatidylinositol-3,4,5-trisphosphate.
  Phosphatidylinositol-3,4,5-trisphosphate activates CYTH1 group (CYTH1, CYTH3, CYTH2, CYTH4) and AKT1/AKT3/AKT2.
  CYTH1 group activates ARF6/101522314 [ARF6].
  ARF6/101522314 [ARF6] activates ARF1 group (ARF1, 101520295 [ARF1_2], 101522396 [ARF1_2], 101529857 [ARF1_2]).
  ARF1 group activates WASF1/WASF2.
  AKT1/AKT3/AKT2 activates MDM2/101533416 [MDM2] by phosphorylation.
  AKT1/AKT3/AKT2 indirectly activates RPS6KB2/RPS6KB1 by phosphorylation.
  AKT1/AKT3/AKT2 inhibits FOXO1 group (FOXO1, FOXO3, FOXO4, FOXO6) and GSK3A/GSK3B by phosphorylation.
  MDM2/101533416 [MDM2] inhibits TP53.
  TP53 induces expression of BCL2L1 and BCL2.
  ATM activates TP53.
  PLCB3 group (PLCB3, PLCB1, PLCB4, PLCB2, PLCD3, PLCD1, PLCD4, PLCE1, PLCG1, PLCG2, PLCZ1) activates D-myo-Inositol 1,4,5-trisphosphate.
  D-myo-Inositol 1,4,5-trisphosphate activates ITPR1/ITPR2/ITPR3.
  ITPR1/ITPR2/ITPR3 activates Calcium cation.
  Calcium cation activates CAST.
  CAST inhibits the complex of CAPNS1 + CAPN1/CAPN2.
  CAPN1/CAPN2 inhibits TP53 by phosphorylation.
  BNIP3/105942119 [BNIP3] activates PPID.
  The complex of HK1 group (HK1, HKDC1, HK2, HK3) + VDAC1 indirectly inhibits BAX.
  BAX indirectly activates 101519014 [CYC] group (101519014 [CYC], 101526617 [CYC], 101527226 [CYC], 105941493 [CYC], 105941968 [CYC]).
  IL1B activates IL1R1.
  IL1R1 indirectly activates TRAF6.
  TRAF6 activates the complex of TAB1/TAB2/TAB3 + MAP3K7.
  The complex of TAB1/TAB2/TAB3 + MAP3K7 activates CHUK/IKBKB by phosphorylation.
  Lipopolysaccharide activates CD14.
  CD14 activates TLR4.
  TLR4 indirectly activates TRAF6.
  101530447 [CASP4]/101530693 [CASP4] indirectly activates IL1B and IL18.
  TNF activates TNFRSF1A.
  TNFRSF1A activates the complex of TRAF2/TRAF5 + RIPK1 + TRADD.
  The complex of TRAF2/TRAF5 + RIPK1 + TRADD activates the complex of TAB1/TAB2/TAB3 + MAP3K7.
  TLR5 indirectly activates TRAF6.
  UBE2N activates TRAF2/TRAF5 by ubiquitination.
  TNIP1 inhibits IKBKG.
  The complex of CHUK/IKBKB + IKBKG phosphorylates NFKBIA/NFKBIB.
  NFKBIA/NFKBIB dissociates from the complex of NFKB1 + RELA.
  The complex of NFKB1 + RELA induces expression of TNF, CXCL8 and TIFA.
  The complex of RBX1/CUL1/SKP1 + FBXW11/BTRC + UBE2D2 group (UBE2D2, UBE2D1, UBE2D3, 101517840 [UBE2D], 101534503 [UBE2D]) activates NFKBIA/NFKBIB by ubiquitination.
  U2AF1 induces expression of CXCL8, CCL5, CSF2 and IL1B.
  Diacylglycerol activates PRKCD/PRKCE/PRKCQ.
  PRKCD/PRKCE/PRKCQ indirectly activates TRAF2.
  TRAF2 activates RIPK1.
  RIPK1 activates the complex of TAB1/TAB2/TAB3 + MAP3K7.
  The complex of RBCK1 + RNF31 + SHARPIN activates RIPK1 by ubiquitination.
  Diacylglycerol indirectly activates the complex of BCL10 + MALT1.
  The complex of BCL10 + MALT1 activates TRAF6.
  D-glycero-beta-D-manno-Heptose 1,7-bisphosphate indirectly activates TIFA.
  TIFA activates TRAF6.
  UBE2N activates TRAF6.
  The complex of NOD1 + ARHGEF2 activates RIPK2.
  RIPK2 activates CHUK/IKBKB by phosphorylation.
  RIPK2 indirectly activates MAPK8/MAPK9/MAPK10.
  RIPK2 indirectly induces expression of BCL2.
  BCL2 inhibits PPID.
  MAPK8/MAPK9/MAPK10 activates JUN by phosphorylation.
  CGAS activates STING1 via Cyclic GMP-AMP.
  ARF1 group activates STING1.
  STING1 activates TBK1.
  TBK1 activates IRF3.
  IRF3 induces expression of IFNB1.
  MAPK3/101525427 [ERK] activates RPS6KA5 by phosphorylation.
  RPS6KA5 activates H3-4 group (H3-4, 101517495 [H3], 101518713 [H3], 101520867 [H3], 101528843 [H3], 101529630 [H3], 101530417 [H3], 101530666 [H3], 118758269 [H3]) and CBX3/101515998 [CBX3]/101528370 [CBX3] by phosphorylation.
  H3-4 group induces expression of CXCL8.
  CBX3/101515998 [CBX3]/101528370 [CBX3] induces expression of CXCL8.
  The complex of ATG16L1 + ATG12 activates MAP1LC3C/MAP1LC3A/MAP1LC3B.
  MYD88 indirectly activates TBK1.
  RRAGB group (RRAGB, RRAGA, RRAGC, RRAGD) activates MTOR/RPTOR/AKT1S1.
  1-Phosphatidyl-1D-myo-inositol 3-phosphate binds WIPI1/WIPI2.
  WIPI1/WIPI2 binds TECPR1.
  MAP1LC3C/MAP1LC3A/MAP1LC3B binds SQSTM1 and CALCOCO2.
  CALCOCO2 binds RPS27A/101519104 [RP-S27Ae]/101535232 [RP-S27Ae] and SEPTIN2 group (SEPTIN2, SEPTIN9, SEPTIN12, SEPTIN3, SEPTIN11, SEPTIN6, SEPTIN8, SEPTIN7).
  SQSTM1 binds RPS27A/101519104 [RP-S27Ae]/101535232 [RP-S27Ae] and SEPTIN2 group.
  C3 is linked to ATG16L1 (relation type not given).
  ATG16L1 is linked to MAP1LC3C/MAP1LC3A/MAP1LC3B (relation type not given).
  FNBP1/FNBP1L indirectly inhibits SQSTM1 and CALCOCO2.
  GLMN inhibits NLRP3.
  NLRP3 activates 101522554 [PYCARD].

[Genes]
  HK1 (101516172): hexokinase-1 [K00844; EC 2.7.1.1]
  HKDC1 (101517233): hexokinase HKDC1 [K00844; EC 2.7.1.1]
  HK2 (101518316): hexokinase-2 [K00844; EC 2.7.1.1]
  HK3 (101524409): LOW QUALITY PROTEIN: hexokinase-3 [K00844; EC 2.7.1.1]
  PIK3C3 (101532025): phosphatidylinositol 3-kinase catalytic subunit type 3 [K00914; EC 2.7.1.137]
  PIK3CA (101519449): phosphatidylinositol 4,5-bisphosphate 3-kinase catalytic subunit alpha isoform [K00922; EC 2.7.1.153]
  PIK3CB (101533024): phosphatidylinositol 4,5-bisphosphate 3-kinase catalytic subunit beta isoform [K00922; EC 2.7.1.153]
  PIK3CD (101533851): phosphatidylinositol 4,5-bisphosphate 3-kinase catalytic subunit delta isoform isoform X3 [K00922; EC 2.7.1.153]
  PLCG1 (101520175): 1-phosphatidylinositol 4,5-bisphosphate phosphodiesterase gamma-1 isoform X1 [K01116; EC 3.1.4.11]
  CAPN1 (101533134): calpain-1 catalytic subunit [K01367; EC 3.4.22.52]
  BAX (101517703): apoptosis regulator BAX [K02159]
  BCL2 (101517543): apoptosis regulator Bcl-2 [K02161]
  NFKB1 (101531611): LOW QUALITY PROTEIN: nuclear factor NF-kappa-B p105 subunit [K02580]
  NFKBIB (101522585): NF-kappa-B inhibitor beta isoform X1 [K02581]
  PIK3R1 (101517982): phosphatidylinositol 3-kinase regulatory subunit alpha isoform X1 [K02649]
  PIK3R3 (101528030): phosphatidylinositol 3-kinase regulatory subunit gamma isoform X1 [K02649]
  PIK3R2 (101532354): phosphatidylinositol 3-kinase regulatory subunit beta [K02649]
  RIPK1 (101525469): receptor-interacting serine/threonine-protein kinase 1 [K02861; EC 2.7.11.1]
  101519104: ubiquitin-40S ribosomal protein S27a-like [K02977]
  RPS27A (101526637): ubiquitin-40S ribosomal protein S27a [K02977]
  101535232: ubiquitin-like [K02977]
  GSK3B (101533693): glycogen synthase kinase-3 beta isoform X1 [K03083; EC 2.7.11.26]
  SKP1 (101526971): S-phase kinase-associated protein 1 [K03094]
  TNF (101525561): tumor necrosis factor isoform X2 [K03156]
  TNFRSF1A (101530319): tumor necrosis factor receptor superfamily member 1A [K03158]
  TRADD (101518461): tumor necrosis factor receptor type 1-associated DEATH domain protein [K03171]
  TRAF2 (101527835): TNF receptor-associated factor 2 isoform X2 [K03173; EC 2.3.2.27]
  TRAF6 (101518298): TNF receptor-associated factor 6 [K03175; EC 2.3.2.27]
  CUL1 (101529995): cullin-1 [K03347]
  FBXW11 (101532378): F-box/WD repeat-containing protein 11 isoform X1 [K03362]
  BTRC (101534601): F-box/WD repeat-containing protein 1A [K03362]
  CAPN2 (101532667): calpain-2 catalytic subunit [K03853; EC 3.4.22.53]
  RBX1 (101519048): E3 ubiquitin-protein ligase RBX1 isoform X1 [K03868; EC 2.3.2.32]
  C3 (101524590): complement C3 [K03990]
  CAST (101517902): calpastatin [K04281]
  101525427: mitogen-activated protein kinase 1 [K04371; EC 2.7.11.24]
  MAPK3 (101530701): mitogen-activated protein kinase 3 isoform X1 [K04371; EC 2.7.11.24]
  IL1R1 (101519459): interleukin-1 receptor type 1 [K04386]
  CD14 (101522877): monocyte differentiation antigen CD14 [K04391]
  101527518: ras-related C3 botulinum toxin substrate 1-like [K04392]
  RAC1 (101532428): ras-related C3 botulinum toxin substrate 1 [K04392]
  CDC42 (101532470): cell division control protein 42 homolog isoform X1 [K04393]
  101535581: cell division control protein 42 homolog [K04393]
  101530447: caspase-13-like [K04394; EC 3.4.22.57, 3.4.22.64]
  101530693: caspase-13-like [K04394; EC 3.4.22.57, 3.4.22.64]
  TAB1 (101519619): TGF-beta-activated kinase 1 and MAP3K7-binding protein 1 [K04403]
  TAB2 (101517735): TGF-beta-activated kinase 1 and MAP3K7-binding protein 2 [K04404]
  MAP3K7 (101533713): mitogen-activated protein kinase kinase kinase 7 isoform X1 [K04427; EC 2.7.11.25]
  CRKL (101519209): crk-like protein [K04438]
  CRK (101527001): adapter molecule crk isoform X1 [K04438]
  MAPK8 (101518695): mitogen-activated protein kinase 8 [K04440; EC 2.7.11.24]
  MAPK9 (101524844): mitogen-activated protein kinase 9 isoform X1 [K04440; EC 2.7.11.24]
  MAPK10 (101531453): mitogen-activated protein kinase 10 isoform X1 [K04440; EC 2.7.11.24]
  MAPK11 (101524339): mitogen-activated protein kinase 11 [K04441; EC 2.7.11.24]
  MAPK12 (101524571): mitogen-activated protein kinase 12 isoform X1 [K04441; EC 2.7.11.24]
  MAPK14 (101525120): mitogen-activated protein kinase 14 isoform X1 [K04441; EC 2.7.11.24]
  MAPK13 (101525684): mitogen-activated protein kinase 13 [K04441; EC 2.7.11.24]
  RPS6KA5 (101529776): ribosomal protein S6 kinase alpha-5 [K04445; EC 2.7.11.1]
  JUN (101521685): transcription factor AP-1 [K04448]
  TP53 (101528346): cellular tumor antigen p53 [K04451]
  AKT1 (101519021): RAC-alpha serine/threonine-protein kinase [K04456; EC 2.7.11.1]
  AKT3 (101525801): RAC-gamma serine/threonine-protein kinase isoform X1 [K04456; EC 2.7.11.1]
  AKT2 (101533296): RAC-beta serine/threonine-protein kinase [K04456; EC 2.7.11.1]
  CHUK (101536073): inhibitor of nuclear factor kappa-B kinase subunit alpha [K04467; EC 2.7.11.10]
  RHOA (101525255): transforming protein RhoA isoform X1 [K04513]
  101535305: transforming protein RhoA-like isoform X1 [K04513]
  ROCK1 (101530829): rho-associated protein kinase 1 [K04514; EC 2.7.11.39]
  IL1B (101529213): interleukin-1 beta [K04519]
  BCL2L1 (101518143): bcl-2-like protein 1 [K04570]
  RPS6KB2 (101526118): ribosomal protein S6 kinase beta-2 [K04688; EC 2.7.11.1]
  RPS6KB1 (101528246): ribosomal protein S6 kinase beta-1 isoform X1 [K04688; EC 2.7.11.1]
  ATM (101532614): serine-protein kinase ATM [K04728; EC 2.7.11.1]
  MYD88 (101524248): myeloid differentiation primary response protein MyD88 isoform X2 [K04729]
  NFKBIA (101536420): NF-kappa-B inhibitor alpha [K04734]
  RELA (101530066): transcription factor p65 [K04735]
  ITPR1 (101524859): inositol 1,4,5-trisphosphate receptor type 1 [K04958]
  ITPR2 (101526097): inositol 1,4,5-trisphosphate receptor type 2 [K04959]
  ITPR3 (101516441): inositol 1,4,5-trisphosphate receptor type 3 isoform X2 [K04960]
  TBK1 (101524697): serine/threonine-protein kinase TBK1 [K05410; EC 2.7.11.10]
  IRF3 (101528748): interferon regulatory factor 3 [K05411]
  IFNB1 (101533318): interferon beta [K05415]
  CSF2 (101522477): granulocyte-macrophage colony-stimulating factor [K05427]
  IL18 (101536496): interleukin-18 [K05482]
  ACTG1 (101518086): actin, cytoplasmic 2 [K05692]
  ACTB (101525072): actin, cytoplasmic 1 [K05692]
  ACTN1 (101519262): alpha-actinin-1 isoform X1 [K05699]
  ACTN4 (101519558): alpha-actinin-4 isoform X1 [K05699]
  VCL (101529934): vinculin isoform X1 [K05700]
  SRC (101517070): proto-oncogene tyrosine-protein kinase Src isoform X2 [K05704; EC 2.7.10.2]
  ITGB1 (101516514): integrin beta-1 [K05719]
  101532669: LOW QUALITY PROTEIN: integrin beta-1-like [K05719]
  PTK2 (101527700): focal adhesion kinase 1 isoform X21 [K05725; EC 2.7.10.2]
  BCAR1 (101522546): breast cancer anti-estrogen resistance protein 1 [K05726]
  DIAPH1 (101526160): protein diaphanous homolog 1 isoform X1 [K05740]
  WASF2 (101533912): wiskott-Aldrich syndrome protein family member 2 [K05748]
  WASF1 (101519420): wiskott-Aldrich syndrome protein family member 1 isoform X1 [K05753]
  ARPC5L (101517018): actin-related protein 2/3 complex subunit 5-like protein [K05754]
  ARPC5 (101518992): actin-related protein 2/3 complex subunit 5 isoform X1 [K05754]
  ARPC4 (101528933): actin-related protein 2/3 complex subunit 4 [K05755]
  ARPC3 (101533772): actin-related protein 2/3 complex subunit 3 [K05756]
  ARPC1B (101528031): actin-related protein 2/3 complex subunit 1B [K05757]
  ARPC1A (101530009): actin-related protein 2/3 complex subunit 1A [K05757]
  ARPC2 (101522008): actin-related protein 2/3 complex subunit 2 isoform X1 [K05758]
  PFN1 (101519557): profilin-1 [K05759]
  PFN3 (101521721): profilin-3 [K05759]
  PFN1 (101522663): profilin-1 [K05759]
  101528185: profilin-1-like [K05759]
  PFN4 (101528546): profilin-4 [K05759]
  101531767: profilin-1-like [K05759]
  105942340: profilin-1-like [K05759]
  PXN (101523218): paxillin isoform X1 [K05760]
  PLCD3 (101516704): 1-phosphatidylinositol 4,5-bisphosphate phosphodiesterase delta-3 [K05857; EC 3.1.4.11]
  PLCD1 (101526576): 1-phosphatidylinositol 4,5-bisphosphate phosphodiesterase delta-1 isoform X1 [K05857; EC 3.1.4.11]
  PLCD4 (101531222): 1-phosphatidylinositol 4,5-bisphosphate phosphodiesterase delta-4 [K05857; EC 3.1.4.11]
  PLCB3 (101520538): 1-phosphatidylinositol 4,5-bisphosphate phosphodiesterase beta-3 isoform X2 [K05858; EC 3.1.4.11]
  PLCB1 (101524349): 1-phosphatidylinositol 4,5-bisphosphate phosphodiesterase beta-1 isoform X1 [K05858; EC 3.1.4.11]
  PLCB4 (101524739): 1-phosphatidylinositol 4,5-bisphosphate phosphodiesterase beta-4 isoform X1 [K05858; EC 3.1.4.11]
  PLCB2 (101529337): 1-phosphatidylinositol 4,5-bisphosphate phosphodiesterase beta-2 [K05858; EC 3.1.4.11]
  PLCG2 (101526399): 1-phosphatidylinositol 4,5-bisphosphate phosphodiesterase gamma-2 [K05859; EC 3.1.4.11]
  PLCE1 (101521854): LOW QUALITY PROTEIN: 1-phosphatidylinositol 4,5-bisphosphate phosphodiesterase epsilon-1 [K05860; EC 3.1.4.11]
  PLCZ1 (101522237): 1-phosphatidylinositol 4,5-bisphosphate phosphodiesterase zeta-1 [K05861; EC 3.1.4.11]
  VDAC1 (101526482): voltage-dependent anion-selective channel protein 1 [K05862]
  PPID (101531603): peptidyl-prolyl cis-trans isomerase D [K05864; EC 5.2.1.8]
  PRKCD (101523591): protein kinase C delta type isoform X3 [K06068; EC 2.7.11.13]
  HCLS1 (101531148): hematopoietic lineage cell-specific protein isoform X1 [K06106]
  CD44 (101533097): CD44 antigen isoform X1 [K06256]
  TLN2 (101525478): talin-2 [K06271]
  TLN1 (101533159): talin-1 [K06271]
  ILK (101516762): integrin-linked protein kinase isoform X1 [K06272; EC 2.7.11.1]
  ITGA5 (101526395): integrin alpha-5 [K06484]
  MDM2 (101519018): LOW QUALITY PROTEIN: E3 ubiquitin-protein ligase Mdm2 [K06643; EC 2.3.2.27]
  101533416: LOW QUALITY PROTEIN: E3 ubiquitin-protein ligase Mdm2-like [K06643; EC 2.3.2.27]
  101517840: ubiquitin-conjugating enzyme E2 D2-like isoform X1 [K06689; EC 2.3.2.23]
  UBE2D2 (101520659): ubiquitin-conjugating enzyme E2 D2 isoform X2 [K06689; EC 2.3.2.23]
  UBE2D1 (101527706): ubiquitin-conjugating enzyme E2 D1 isoform X1 [K06689; EC 2.3.2.23]
  UBE2D3 (101529978): ubiquitin-conjugating enzyme E2 D3 isoform X1 [K06689; EC 2.3.2.23]
  101534503: ubiquitin-conjugating enzyme E2 D2-like [K06689; EC 2.3.2.23]
  FOXO1 (101528756): forkhead box protein O1 [K07201]
  MTOR (101525384): serine/threonine-protein kinase mTOR [K07203; EC 2.7.11.1]
  RPTOR (101536034): regulatory-associated protein of mTOR [K07204]
  IKBKB (101517015): inhibitor of nuclear factor kappa-B kinase subunit beta isoform X1 [K07209; EC 2.7.11.10]
  IKBKG (101535976): NF-kappa-B essential modulator [K07210]
  BCL10 (101531327): B-cell lymphoma/leukemia 10 [K07368]
  MALT1 (101525408): mucosa-associated lymphoid tissue lymphoma translocation protein 1 [K07369; EC 3.4.22.-]
  101520295: ADP-ribosylation factor 2-like [K07937]
  101522396: ADP-ribosylation factor 1-like [K07937]
  101529857: ADP-ribosylation factor 1-like [K07937]
  ARF1 (101531348): ADP-ribosylation factor 1 [K07937]
  101522314: ADP-ribosylation factor 6-like [K07941]
  ARF6 (101524871): ADP-ribosylation factor 6 [K07941]
  PIK3R4 (101525518): phosphoinositide 3-kinase regulatory subunit 4 [K08333; EC 2.7.11.1]
  BECN2 (101525966): beclin-2 [K08334]
  BECN1 (101531849): beclin-1 isoform X1 [K08334]
  ATG12 (101534864): ubiquitin-like protein ATG12 [K08336]
  CAPNS1 (101528430): calpain small subunit 1 [K08583]
  NOD1 (101527127): nucleotide-binding oligomerization domain-containing protein 1 [K08727]
  101519014: cytochrome c [K08738]
  101526617: cytochrome c [K08738]
  101527226: cytochrome c [K08738]
  105941493: cytochrome c [K08738]
  105941968: cytochrome c [K08738]
  GSK3A (101529497): glycogen synthase kinase-3 alpha [K08822; EC 2.7.11.26]
  RIPK2 (101519724): receptor-interacting serine/threonine-protein kinase 2 [K08846; EC 2.7.11.1]
  FOXO3 (101521783): forkhead box protein O3 [K09408]
  TRAF5 (101524603): TNF receptor-associated factor 5 isoform X2 [K09849]
  CXCL8 (101535726): interleukin-8 [K10030]
  TLR4 (101536535): toll-like receptor 4 [K10160]
  TLR5 (101533389): toll-like receptor 5 [K10168]
  MYL2 (101533043): myosin regulatory light chain 2, ventricular/cardiac muscle isoform [K10351]
  MAP1LC3C (101525725): microtubule-associated proteins 1A/1B light chain 3C [K10435]
  MAP1LC3A (101526157): microtubule-associated proteins 1A/1B light chain 3A isoform X2 [K10435]
  MAP1LC3B (101531578): microtubule-associated proteins 1A/1B light chain 3B [K10435]
  UBE2N (101517310): ubiquitin-conjugating enzyme E2 N [K10580; EC 2.3.2.23]
  RBCK1 (101516505): ranBP-type and C3HC4-type zinc finger-containing protein 1 isoform X1 [K10630; EC 2.3.2.31]
  101517495: histone H3.3A-like [K11253]
  101518713: histone H3 [K11253]
  101520867: histone H3.1 [K11253]
  101528843: histone H3.3A [K11253]
  101529630: histone H3.3A [K11253]
  101530417: uncharacterized protein LOC101530417 [K11253]
  101530666: histone H3.1 [K11253]
  H3-4 (101533256): histone H3.1 [K11253]
  118758269: histone H3.3-like [K11253]
  101515998: chromobox protein homolog 3-like [K11586]
  CBX3 (101517969): chromobox protein homolog 3 [K11586]
  101528370: chromobox protein homolog 3-like [K11586]
  RNF31 (101525507): E3 ubiquitin-protein ligase RNF31 [K11974; EC 2.3.2.31]
  FOXO4 (101536366): forkhead box protein O4 [K12358]
  ELMO1 (101524938): engulfment and cell motility protein 1 [K12366]
  CCL5 (101524583): C-C motif chemokine 5 [K12499]
  STING1 (101520424): stimulator of interferon genes protein [K12654]
  MYL7 (101522199): myosin regulatory light chain 2, atrial isoform [K12754]
  MYL9 (101535284): myosin regulatory light polypeptide 9 isoform X1 [K12755]
  MYL10 (101535208): myosin regulatory light chain 10 [K12756]
  101517508: myosin regulatory light chain 2, smooth muscle minor isoform-like isoform X1 [K12757]
  101533077: myosin regulatory light polypeptide 9 isoform X1 [K12757]
  101533474: myosin regulatory light polypeptide 9 isoform X1 [K12757]
  MYL11 (101536586): myosin regulatory light chain 2, skeletal muscle isoform isoform X1 [K12758]
  ARHGEF2 (101517253): rho guanine nucleotide exchange factor 2 isoform X1 [K12791]
  TAB3 (101519042): TGF-beta-activated kinase 1 and MAP3K7-binding protein 3 [K12793]
  101522554: apoptosis-associated speck-like protein containing a CARD isoform X1 [K12799]
  NLRP3 (101533498): NACHT, LRR and PYD domains-containing protein 3 isoform X1 [K12800]
  U2AF1 (101520936): splicing factor U2AF 35 kDa subunit [K12836]
  DOCK1 (105941538): dedicator of cytokinesis protein 1 [K13708]
  SQSTM1 (101524376): sequestosome-1 isoform X1 [K14381]
  BNIP3 (101536398): BCL2/adenovirus E1B 19 kDa protein-interacting protein 3 [K15464]
  105942119: LOW QUALITY PROTEIN: BCL2/adenovirus E1B 19 kDa protein-interacting protein 3-like [K15464]
  AKT1S1 (101519220): proline-rich AKT1 substrate 1 [K16184]
  RRAGB (101524595): ras-related GTP-binding protein B isoform X1 [K16185]
  RRAGA (101530273): ras-related GTP-binding protein A [K16185]
  RRAGC (101524499): ras-related GTP-binding protein C isoform X1 [K16186]
  RRAGD (101535092): ras-related GTP-binding protein D [K16186]
  SEPTIN9 (101519880): septin-9 [K16938]
  SEPTIN12 (101521318): septin-12 isoform X1 [K16938]
  SEPTIN3 (101536347): neuronal-specific septin-3 isoform X2 [K16938]
  SEPTIN11 (101517349): septin-11 isoform X2 [K16939]
  SEPTIN6 (101523529): septin-6 isoform X1 [K16939]
  SEPTIN8 (101524561): septin-8 isoform X3 [K16939]
  SEPTIN2 (101520622): septin-2 [K16942]
  SEPTIN7 (101525500): septin-7 isoform X2 [K16944]
  ACTR2 (101525978): actin-related protein 2 [K17260]
  ROCK2 (101533973): rho-associated protein kinase 2 [K17388; EC 2.7.11.39]
  CGAS (101520974): cyclic GMP-AMP synthase [K17834; EC 2.7.7.86]
  FOXO6 (101516039): forkhead box protein O6 [K17847]
  ATG14 (101535104): beclin 1-associated autophagy-related key regulator [K17889]
  ATG16L1 (101516789): LOW QUALITY PROTEIN: autophagy-related protein 16-1 [K17890]
  WIPI1 (101521256): WD repeat domain phosphoinositide-interacting protein 1 [K17908]
  WIPI2 (101529648): WD repeat domain phosphoinositide-interacting protein 2 isoform X1 [K17908]
  TECPR1 (101530164): tectonin beta-propeller repeat-containing protein 1 [K17988]
  PRKCE (101520570): protein kinase C epsilon type [K18050; EC 2.7.11.13]
  PRKCQ (101531515): protein kinase C theta type isoform X1 [K18052; EC 2.7.11.13]
  CYTH1 (101521170): cytohesin-1 isoform X2 [K18441]
  CYTH3 (101529012): cytohesin-3 isoform X1 [K18441]
  CYTH2 (101530489): cytohesin-2 isoform X1 [K18441]
  CYTH4 (101531745): cytohesin-4 [K18441]
  ACTR3 (101528569): actin-related protein 3 isoform X1 [K18584]
  ACTR3B (101534657): actin-related protein 3B [K18584]
  ELMO2 (101534228): engulfment and cell motility protein 2 [K18985]
  FNBP1 (101518328): formin-binding protein 1 isoform X1 [K20121]
  FNBP1L (101521941): formin-binding protein 1-like isoform X1 [K20121]
  SHARPIN (101524781): shank-associated RH domain-interacting protein [K20894]
  CALCOCO2 (101525929): calcium-binding and coiled-coil domain-containing protein 2 [K21348]
  GLMN (101520245): glomulin [K23345]
  WASL (101523307): neural Wiskott-Aldrich syndrome protein [K23612]
  TIFA (101526508): TRAF-interacting protein with FHA domain-containing protein A [K23826]
  TNIP1 (101533417): TNFAIP3-interacting protein 1 [K23829]

The pathway described above: Shigellosis - Ochotona princeps (American pika)
KEGG pathway opi05131
Class: Human Diseases > Infectious disease: bacterial
